Protoporphyrin-IX biosynthesis in Mycobacterium shinjukuense

Class: Porphyrin-containing compound metabolism. Proteins placed by automatic annotation (unreviewed entries).

Sub-pathway: 5-aminolevulinate from L-glutamyl-tRNA(Glu)
Step 1 of 2: glutamyl-tRNA reductase (EC 1.2.1.70). Genes: hemA (MSHI_29290, A0A7I7MU70)
  (S)-4-amino-5-oxopentanoate + tRNA(Glu) + NADP(+) = L-glutamyl-tRNA(Glu) + NADPH + H(+) [RHEA:12344]
Step 2 of 2: glutamate-1-semialdehyde 2,1-aminomutase (EC 5.4.3.8). Genes: hemL (MSHI_29140, A0A7I7MRZ1)
  (S)-4-amino-5-oxopentanoate = 5-aminolevulinate [RHEA:14265]

Sub-pathway: coproporphyrinogen-III from 5-aminolevulinate
Step 1 of 4: porphobilinogen synthase (EC 4.2.1.24). Genes: hemB (MSHI_29260, A0A7I7MST3)
  2 5-aminolevulinate = porphobilinogen + 2 H2O + H(+) [RHEA:24064]
Step 4 of 4: uroporphyrinogen decarboxylase (EC 4.1.1.37). Genes: hemE (MSHI_20340, A0A7I7MPF8)
  uroporphyrinogen III + 4 H(+) = coproporphyrinogen III + 4 CO2 [RHEA:19865]
